leucopelargonidin and leucocyanidin biosynthesis

Organism: Zea mays M37W
Source: MaizeGDB_E2P2_M37W E2P2 pathway table (computationally predicted pathway/genome database)

Reactions in order:
1. (+)-dihydrokaempferol + NADPH + dioxygen => (+)-taxifolin + NADP+ + H2O (EC 1.14.13.21; RXN-525)
   no enzyme is linked to this step in the database
2. (2S)-eriodictyol + dioxygen + 2-oxoglutarate => (+)-taxifolin + CO2 + succinate (EC 1.14.11.9; RXN-7775)
   enzyme: flavanone 3-dioxygenase, encoded by Zm00032ab001790, Zm00032ab022520, Zm00032ab040500, Zm00032ab043260, Zm00032ab053770, Zm00032ab069450, Zm00032ab069460, Zm00032ab069740, Zm00032ab071240, Zm00032ab075660, Zm00032ab168050, Zm00032ab181100, Zm00032ab207620, Zm00032ab451660
3. (+)-taxifolin + NADPH + 2 H+ => (2R,3S,4S)-leucocyanidin + NADP+ (EC 1.1.1.219; RXN-600)
   enzyme: dihydroflavanol 4-reductase, encoded by Zm00032ab013990, Zm00032ab039250, Zm00032ab232750, Zm00032ab339650, Zm00032ab359960, Zm00032ab375190, Zm00032ab405370, Zm00032ab451130
   follows step 1
4. (+)-dihydrokaempferol + NADPH + H+ => (2R,3S,4S)-leucopelargonidin + NADP+ (EC 1.1.1.219; DIHYDROKAEMPFEROL-4-REDUCTASE-RXN)
   no enzyme is linked to this step in the database

Genes (22): Zm00032ab001790, Zm00032ab022520, Zm00032ab040500, Zm00032ab043260, Zm00032ab053770, Zm00032ab069450, Zm00032ab069460, Zm00032ab069740, Zm00032ab071240, Zm00032ab075660, Zm00032ab168050, Zm00032ab181100, Zm00032ab207620, Zm00032ab451660, Zm00032ab013990, Zm00032ab039250, Zm00032ab232750, Zm00032ab339650, Zm00032ab359960, Zm00032ab375190, Zm00032ab405370, Zm00032ab451130

Identifier: PWY1F-823
Pathway class: Leucoanthocyanidin (flavan-3,4-diols) Biosynthesis
Linked pathways: proanthocyanidins biosynthesis from flavanols -> anthocyanin biosynthesis; (2R,3S,4S)-leucocyanidin -> proanthocyanidins biosynthesis from flavanols -> anthocyanin biosynthesis; (2R,3S,4S)-leucopelargonidin -> proanthocyanidins biosynthesis from flavanols -> anthocyanin biosynthesis; (+)-dihydrokaempferol -> flavonoid biosynthesis; (2S)-naringenin -> flavonoid biosynthesis
Evidence in the reference record: experimental
References: PMID 12828368, 12435592, 15720617, 11402179, 11287230, 10504566, 10536025, 8223617, 8685272, 11030432

Summary (from the reference record of this pathway):
General background: Leucoanthocyanidins such as leucopelargonidin and leucocyanidin are colorless intermediates in the biosynthetic course to build up the corresponding colored anthocyanins (anthocyanin biosynthesis) [PMID 12828368]. Leucoanthocyanidins are compounds at a branch-point embedded in that metabolic sequence. They either can be oxidized to form anthocyanins or can be reduced to serve as precursors for catechins and proanthocyanins (proanthocyanidins biosynthesis from flavanols) [PMID 12435592] [PMID 15720617]. As such leucoanthocyanidins represent an important regulatory point to feed a range of flavonoid subclasses of diverse biological properties [PMID 11402179]. Flavonoids are extensively modified by a number of reactions such as hydroxylation, methylation, glycosylation and acylation. The hydroxylation of the flavonoid B-ring at the 3',4' or 5' position leads to a variety of flavonoids contributing to different colors of flowers and seeds [PMID 11287230]. The monohydroxylated leucopelargonidin and the dihydroxylated leucocyanidin give rise to anthocyanins adding red/pink colors to a broad variety of plants, including Arabidopsis thaliana [PMID 10504566] [PMID 10536025]. About the pathway: Leucopelargonidin and leucocyanidin derive from dihydrokaempferol and dihydroquercetin, respectively which, in turn are either formed by a Fe2+/oxoglutarate-dependent hydroxylation of naringenin to generate dihydrokaempferol and eriodictyol to make dihydroquercetin [PMID 8223617] [PMID 8685272] or a cytochrome P450-dependent monooxygenase (flavonoid 3'hydroxylase) which hydroxylates dihydrokaempferol to form dihydroquercetin [PMID 11030432]. The discernible step in the biosynthetic route towards leucoanthocyanidins is the stereospecific reduction of (2R,3R)-dihydroflavonols carried out by dihydroflavonol 4-reductase. The enzyme exhibits a pronounced substrate specificity which determines a visible pattern of anthocyanins, catechins and proanthocyanidins indicative for certain species [PMID 12435592]. The lack of the B-ring modifying enzyme flavonoid 3',5'-hydroxylase catalyzing the formation of 3',4',5'-pentahydroxylated compounds and derivatives thereof (e.g. dihydromyricetin) in Arabidopsis [PMID 10536025] prevents the biosynthesis of the glucosylated anthocyanidins delphinidin, petunidin and malvidin, contributing to the blue/violet colors in plants (compare leucodelphinidin biosynthesis).
